Cellular respiration > tricarboxylic acid cycle > isocitrate dehydrogenase dimer > catalytic component
Chondrus crispus, MapMan bin assignment (Mercator4 X4, Ensembl Plants 39)

Identifier: 2.3.3.1
Parent bin: Cellular respiration > tricarboxylic acid cycle > isocitrate dehydrogenase dimer

Genes assigned to this bin (1):
- CHC_T00009293001 (isocitrate dehydrogenase (NAD+) subunit 2, mitochondrial precursor)
